A KEGG organism pathway
Organism: Streptosporangium roseum (Prokaryotes > Bacteria > Actinomycetota > Streptosporangium)
Genes are placed on KEGG's reference pathway by orthology. The organism may not use every step.

Genes
- Sros_1236: ATP-dependent DNA helicase [K03657; EC 5.6.2.4]
- Sros_8359: Superfamily I DNA and RNA helicase-like protein [K03657; EC 5.6.2.4]
- Sros_8376: Superfamily I DNA and RNA helicase-like protein [K03657; EC 5.6.2.4]
- Sros_8482: Exodeoxyribonuclease VII [K03601; EC 3.1.11.6]
- Sros_8484: Exonuclease VII small subunit-like protein [K03602; EC 3.1.11.6]
- Sros_6065: hypothetical protein [K03111]
- Sros_7360: Single-stranded DNA-binding protein-like protein [K03111]
- Sros_9356: single-stranded DNA-binding protein [K03111]
- Sros_2892: DNA polymerase III alpha subunit [K02337; EC 2.7.7.7]
- Sros_0002: DNA-directed DNA polymerase [K02338; EC 2.7.7.7]
- Sros_9328: DNA-directed DNA polymerase [K02338; EC 2.7.7.7]
- Sros_9315: DNA-directed DNA polymerase [K02343; EC 2.7.7.7]
- Sros_2278: DNA polymerase III delta subunit-like protein [K02340; EC 2.7.7.7]
- Sros_9220: DNA-directed DNA polymerase [K02341; EC 2.7.7.7]
- Sros_2682: DNA-directed DNA polymerase [K02342; EC 2.7.7.7]
- Sros_3860: DNA polymerase III epsilon subunit and related 3'-5' exonuclease-like protein [K02342; EC 2.7.7.7]
- Sros_9062: DNA-directed DNA polymerase [K02342; EC 2.7.7.7]
- Sros_3569: DNA ligase (NAD(+)) [K01972; EC 6.5.1.2]
- Sros_8077: DNA ligase (NAD(+)) [K01972; EC 6.5.1.2]

This pathway is Mismatch repair - Streptosporangium roseum.
KEGG pathway sro03430
Class: Genetic Information Processing > Replication and repair
